Organism: Hydromonas duriensis. Proteins placed by automatic annotation (unreviewed entries).

Sub-pathway: 7,8-dihydrofolate from 2-amino-4-hydroxy-6-hydroxymethyl-7,8-dihydropteridine diphosphate and 4-aminobenzoate
Step 1 of 2: dihydropteroate synthase (EC 2.5.1.15). Genes: DFR44_1349 (A0A4R6Y0I6)
  (7,8-dihydropterin-6-yl)methyl diphosphate + 4-aminobenzoate = 7,8-dihydropteroate + diphosphate [RHEA:19949]
Step 2 of 2: tetrahydrofolate synthase (EC 6.3.2.17); dihydrofolate synthase (EC 6.3.2.12). Genes: DFR44_11324 (A0A4R6Y6I7)
  (6S)-5,6,7,8-tetrahydrofolyl-(gamma-L-Glu)(n) + L-glutamate + ATP = (6S)-5,6,7,8-tetrahydrofolyl-(gamma-L-Glu)(n+1) + ADP + phosphate + H(+) [RHEA:10580]
  7,8-dihydropteroate + L-glutamate + ATP = 7,8-dihydrofolate + ADP + phosphate + H(+) [RHEA:23584]
  10-formyltetrahydrofolyl-(gamma-L-Glu)(n) + L-glutamate + ATP = 10-formyltetrahydrofolyl-(gamma-L-Glu)(n+1) + ADP + phosphate + H(+) [RHEA:51904]
  (6R)-5,10-methylenetetrahydrofolyl-(gamma-L-Glu)(n) + L-glutamate + ATP = (6R)-5,10-methylenetetrahydrofolyl-(gamma-L-Glu)(n+1) + ADP + phosphate + H(+) [RHEA:51912]

Sub-pathway: 5,6,7,8-tetrahydrofolate from 7,8-dihydrofolate
Step 1 of 1: dihydrofolate reductase (EC 1.5.1.3). Genes: DFR44_101246 (A0A4R6YC15)
  (6S)-5,6,7,8-tetrahydrofolate + NADP(+) = 7,8-dihydrofolate + NADPH + H(+) [RHEA:15009]

Not placed at a step:
Other members. Genes: DFR44_10257 (A0A4R6YAY1)

Pathway: tetrahydrofolate biosynthesis (cofactor biosynthesis) in Hydromonas duriensis.
